Pathway: Insect hormone biosynthesis - Tupaia chinensis (Chinese tree shrew)
KEGG pathway tup00981
Organism: Tupaia chinensis (Chinese tree shrew) (Eukaryotes > Animals > Mammals > Scandentia)
Projected from a reference pathway through KEGG orthologs, so not all of it need apply to this organism.
Class: Metabolism > Metabolism of terpenoids and polyketides

## Reactions
  2-trans,6-trans-Farnesal => Farnesoic acid. 2-trans,6-trans-Farnesal + NAD+ + H2O <=> Farnesoic acid + NADH + H+ (R08146, EC 1.2.1.3). Catalysed by aldehyde dehydrogenase (NAD+): ALDH3A2 (102467903), ALDH1B1 (102470232), ALDH16A1 (102489425), ALDH2 (102493360).
